Pathway: Cysteine and methionine metabolism - Clavibacter michiganensis subsp. michiganensis
KEGG pathway cmi00270
Organism: Clavibacter michiganensis subsp. michiganensis (Prokaryotes > Bacteria > Actinomycetota > Clavibacter)
Projected from a reference pathway through KEGG orthologs, so not all of it need apply to this organism.
Class: Metabolism > Amino acid metabolism

Cysteine and methionine are sulfur-containing amino acids. Cysteine is synthesized from serine through different pathways in different organism groups. In bacteria and plants, cysteine is converted from serine (via acetylserine) by transfer of hydrogen sulfide. In animals, methionine-derived homocysteine is used as sulfur source and its condensation product with serine (cystathionine) is converted to cysteine. Cysteine is metabolized to pyruvate in multiple routes. Methionine is an essential amino acid, which animals cannot synthesize. In bacteria and plants, methionine is synthesized from aspartate. S-Adenosylmethionine (SAM), synthesized from methionine and ATP, is a methyl group donor in many important transfer reactions including DNA methylation for regulation of gene expression. SAM may also be used to regenerate methionine in the methionine salvage pathway.

Methionine biosynthesis, aspartate => homoserine => methionine (module M00017, complete in this genome):
(1) L-Aspartate => 4-Phospho-L-aspartate. ATP + L-Aspartate <=> ADP + 4-Phospho-L-aspartate (R00480, EC 2.7.2.4). Catalysed by aspartate kinase: lysC (CMM_0902).
(2) 4-Phospho-L-aspartate => L-Aspartate 4-semialdehyde. L-Aspartate 4-semialdehyde + Orthophosphate + NADP+ <=> 4-Phospho-L-aspartate + NADPH + H+ (R02291, EC 1.2.1.11). Catalysed by aspartate-semialdehyde dehydrogenase: asdA (CMM_0903).
(3) L-Aspartate 4-semialdehyde <=> L-Homoserine. L-Homoserine + NAD+ <=> L-Aspartate 4-semialdehyde + NADH + H+ (R01773, EC 1.1.1.3). Catalysed by homoserine dehydrogenase: thrA (CMM_1153). Alternatively: L-Homoserine + NADP+ <=> L-Aspartate 4-semialdehyde + NADPH + H+ (R01775, EC 1.1.1.3). Catalysed by homoserine dehydrogenase: thrA.
(4) L-Homoserine <=> O-Succinyl-L-homoserine. Succinyl-CoA + L-Homoserine <=> CoA + O-Succinyl-L-homoserine (R01777, EC 2.3.1.46). Catalysed by homoserine O-acetyltransferase/O-succinyltransferase: metX (CMM_1335).
(5) O-Succinyl-L-homoserine => L-Cystathionine. O-Succinyl-L-homoserine + L-Cysteine <=> L-Cystathionine + Succinate (R03260, EC 2.5.1.48). Catalysed by cystathionine gamma-synthase: metB (CMM_0873).
(6) From the product of step 3: L-Homoserine => O-Phospho-L-homoserine. ATP + L-Homoserine <=> ADP + O-Phospho-L-homoserine (R01771, EC 2.7.1.39). Catalysed by homoserine kinase: thrB (CMM_1155).
(7) O-Phospho-L-homoserine => L-Cystathionine. Reaction R13363. No gene is listed for this step.
(8) L-Cystathionine => L-Homocysteine. L-Cystathionine + H2O <=> L-Homocysteine + Ammonia + Pyruvate (R01286, EC 4.4.1.13). Catalysed by cysteine-S-conjugate beta-lyase: CMM_0183.
(9) L-Homocysteine => L-Methionine. 5-Methyltetrahydropteroyltri-L-glutamate + L-Homocysteine <=> Tetrahydropteroyltri-L-glutamate + L-Methionine (R04405, EC 2.1.1.14). Catalysed by 5-methyltetrahydropteroyltriglutamate--homocysteine methyltransferase: metE1 (CMM_0184), metE2 (CMM_2054).

Methionine degradation (module M00035, complete in this genome):
(1) L-Methionine => S-Adenosyl-L-methionine. Orthophosphate + Diphosphate + S-Adenosyl-L-methionine <=> ATP + L-Methionine + H2O (R00177, EC 2.5.1.6). Catalysed by S-adenosylmethionine synthetase: metK (CMM_1777).
(2) S-Adenosyl-L-methionine => S-Adenosyl-L-homocysteine. S-Adenosyl-L-methionine + DNA cytosine <=> S-Adenosyl-L-homocysteine + 5-Methylcytosine in DNA (R04858, EC 2.1.1.37). Catalysed by DNA (cytosine-5)-methyltransferase 1: CMM_0574.
(3) S-Adenosyl-L-homocysteine => L-Homocysteine. S-Adenosyl-L-homocysteine + H2O <=> Adenosine + L-Homocysteine (R00192, EC 3.13.2.1). Catalysed by adenosylhomocysteinase: ahcY (CMM_1038).
(4) L-Serine + L-Homocysteine => L-Cystathionine. L-Serine + L-Homocysteine <=> L-Cystathionine + H2O (R01290, EC 4.2.1.22). Catalysed by cystathionine beta-synthase: cysB (CMM_0872).

Cysteine biosynthesis, serine => cysteine (module M00021, complete in this genome):
(1) L-Serine <=> O-Acetyl-L-serine. L-Serine + Acetyl-CoA <=> O-Acetyl-L-serine + CoA (R00586, EC 2.3.1.30). Catalysed by serine O-acetyltransferase: cysE (CMM_0654), wcmM (CMM_1607).
(2) O-Acetyl-L-serine + Hydrogen sulfide => L-Cysteine. O-Acetyl-L-serine + Hydrogen sulfide <=> L-Cysteine + Acetate (R00897, EC 2.5.1.47). Catalysed by cysteine synthase: cysK (CMM_0653).

Further reactions:
* 5'-Methylthioadenosine => S-Methyl-5-thio-D-ribose 1-phosphate. 5'-Methylthioadenosine + Orthophosphate <=> Adenine + S-Methyl-5-thio-D-ribose 1-phosphate (R01402, EC 2.4.2.28). Catalysed by 5'-methylthioadenosine phosphorylase: CMM_2317.
* Methanethiol => L-Methionine. O-Acetyl-L-homoserine + Methanethiol <=> L-Methionine + Acetate (R00651, EC 2.5.1.49). Catalysed by O-acetylhomoserine (thiol)-lyase: metC (CMM_0185), metY (CMM_1336), CMM_2400.
* L-Homocysteine => L-Methionine. S-Methyl-L-methionine + L-Homocysteine <=> 2 L-Methionine (R11063, EC 2.1.1.10). Catalysed by homocysteine S-methyltransferase: CMM_2830.
* L-Homoserine => O-Acetyl-L-homoserine. Acetyl-CoA + L-Homoserine <=> CoA + O-Acetyl-L-homoserine (R01776, EC 2.3.1.31). Catalysed by homoserine O-acetyltransferase/O-succinyltransferase: metX.
* O-Acetyl-L-homoserine => L-Homocysteine. O-Acetyl-L-homoserine + Hydrogen sulfide <=> L-Homocysteine + Acetate (R01287, EC 2.5.1.49). Catalysed by O-acetylhomoserine (thiol)-lyase: metC, metY, CMM_2400.
* O-Acetyl-L-homoserine => L-Homocysteine. O-Acetyl-L-homoserine + Thiosulfate + Thioredoxin + H+ <=> L-Homocysteine + Sulfite + Thioredoxin disulfide + Acetate (R02026). Catalysed by cystathionine gamma-synthase: metB; O-acetylhomoserine (thiol)-lyase: metC, metY, CMM_2400.
* O-Acetyl-L-homoserine => L-Cystathionine. O-Acetyl-L-homoserine + L-Cysteine <=> L-Cystathionine + Acetate (R03217, EC 2.5.1.48). Catalysed by cystathionine gamma-synthase: metB.
* O-Succinyl-L-homoserine => 2-Oxobutanoate. O-Succinyl-L-homoserine + H2O <=> 2-Oxobutanoate + Succinate + Ammonia (R00999, EC 2.5.1.48). Catalysed by cystathionine gamma-synthase: metB.
* 2-Oxobutanoate <=> (S)-2-Aminobutanoate. (S)-2-Aminobutanoate + 2-Oxoglutarate <=> 2-Oxobutanoate + L-Glutamate (R10991, EC 2.6.1.42). Catalysed by branched-chain amino acid aminotransferase: ilvE (CMM_1105).
* O-Succinyl-L-homoserine => L-Homocysteine. O-Succinyl-L-homoserine + Hydrogen sulfide <=> L-Homocysteine + Succinate (R01288, EC 2.5.1.48). Catalysed by cystathionine gamma-synthase: metB.
* L-Cysteine <=> Pyruvate. L-Cysteine + H2O <=> Hydrogen sulfide + Pyruvate + Ammonia (R00782, EC 4.4.1.13). Catalysed by cysteine-S-conjugate beta-lyase: CMM_0183.
* 3-Sulfino-L-alanine => 3-Sulfinylpyruvate. 3-Sulfino-L-alanine + 2-Oxoglutarate <=> 3-Sulfinylpyruvate + L-Glutamate (R02619, EC 2.6.1.1). Catalysed by aspartate aminotransferase: aspC (CMM_2790).
* Mercaptopyruvate => Pyruvate. Mercaptopyruvate + Thioredoxin <=> Hydrogen sulfide + Pyruvate + Thioredoxin disulfide (R03105, EC 2.8.1.2). Catalysed by thiosulfate/3-mercaptopyruvate sulfurtransferase: sseA (CMM_1667), sseB (CMM_2426).
* L-Cysteine <=> Mercaptopyruvate. L-Cysteine + 2-Oxoglutarate <=> Mercaptopyruvate + Glutamate (R00896, EC 2.6.1.1). Catalysed by aspartate aminotransferase: aspC.
* L-Cysteate <=> 3-Sulfopyruvate. L-Cysteate + 2-Oxoglutarate <=> 3-Sulfopyruvate + L-Glutamate (R02433, EC 2.6.1.1). Catalysed by aspartate aminotransferase: aspC.
* L-Cystine => Thiocysteine. L-Cystine + H2O <=> Pyruvate + Ammonia + Thiocysteine (R02408, EC 4.4.1.13). Catalysed by cysteine-S-conjugate beta-lyase: CMM_0183.
* L-Serine => Dehydroalanine. L-Serine <=> Dehydroalanine + H2O (R00590, EC 4.3.1.17). Catalysed by L-serine dehydratase: sdaA (CMM_2405).
* O-Phospho-L-serine <=> 3-Phosphonooxypyruvate. O-Phospho-L-serine + 2-Oxoglutarate <=> 3-Phosphonooxypyruvate + L-Glutamate (R04173, EC 2.6.1.52). Catalysed by phosphoserine aminotransferase: serC (CMM_2469).
* 3-Phosphonooxypyruvate <=> 3-Phospho-D-glycerate. 3-Phospho-D-glycerate + NAD+ <=> 3-Phosphonooxypyruvate + NADH + H+ (R01513, EC 1.1.1.95). Catalysed by D-3-phosphoglycerate dehydrogenase / 2-oxoglutarate reductase: serA (CMM_1100).
* O-Phospho-L-serine => L-Cysteine. O-Phospho-L-serine + Hydrogen sulfide <=> L-Cysteine + Orthophosphate (R07274, EC 2.5.1.47). Catalysed by cysteine synthase: cysK.

Modules complete in this genome:
* Cysteine biosynthesis, serine => cysteine (M00021)
* Methionine degradation (M00035)
* Methionine biosynthesis, aspartate => homoserine => methionine (M00017)
